One subsystem of EMBL GEMs Marinovum algicola DG 898, a genome-scale metabolic model of Marinovum algicola DG 898: 3 reactions and 6 genes.
The model file names no subsystems; reactions are grouped by the subsystem or pathway that their identifiers have in BiGG, VMH, KEGG or MetaCyc, so a group may be only a fragment of its pathway.

reaction | equation | compartment | EC | gene rule | PMID
Alcohol dehydrogenase  glycerol  NADP | D-Glyceraldehyde + H+ + NADPH -> Glycerol + NADP+ | cytosol | 1.1.1.72 | WP_048530371.1 or WP_048532592.1 | -
Dihydroxyacetone kinase | ATP + Dihydroxyacetone -> ADP + Dihydroxyacetone phosphate + H+ | cytosol | 2.7.1.29 | WP_048535774.1 or WP_048535776.1 | -
D-Glyceraldehyde dehydrogenase | D-Glyceraldehyde + H2O + NAD+ -> (R)-Glycerate + 2 H+ + NADH | cytosol | 1.2.1.3 | WP_048533444.1 or WP_048535780.1 | -

Genes: WP_048530371.1, WP_048532592.1, WP_048535774.1, WP_048535776.1, WP_048533444.1, WP_048535780.1

Subsystem: Glycerolipid metabolism